Organism: Pseudofulvimonas gallinarii. Proteins placed by automatic annotation (unreviewed entries).

Sub-pathway: L-tryptophan from chorismate
Step 1 of 5: anthranilate synthase (EC 4.1.3.27). Genes: trpE (EDC25_12052, A0A4R3L638)
  chorismate + L-glutamine = anthranilate + pyruvate + L-glutamate + H(+) [RHEA:21732]
Step 2 of 5: anthranilate phosphoribosyltransferase (EC 2.4.2.18). Genes: trpD (EDC25_1389, A0A4S3KU44)
  N-(5-phospho-beta-D-ribosyl)anthranilate + diphosphate = 5-phospho-alpha-D-ribose 1-diphosphate + anthranilate [RHEA:11768]
Step 3 of 5: phosphoribosylanthranilate isomerase (EC 5.3.1.24). Genes: trpF (EDC25_11519, A0A4S3KZA9)
  N-(5-phospho-beta-D-ribosyl)anthranilate = 1-(2-carboxyphenylamino)-1-deoxy-D-ribulose 5-phosphate [RHEA:21540]
Step 4 of 5: indole-3-glycerol-phosphate synthase (EC 4.1.1.48). Genes: trpC (EDC25_1387, A0A4S3KVN7)
  1-(2-carboxyphenylamino)-1-deoxy-D-ribulose 5-phosphate + H(+) = (1S,2R)-1-C-(indol-3-yl)glycerol 3-phosphate + CO2 + H2O [RHEA:23476]
Step 5 of 5: tryptophan synthase (EC 4.2.1.20). Genes: trpA (EDC25_11517, A0A4S3KZA0), trpB (EDC25_11518, A0A4S3KZN9)
  (1S,2R)-1-C-(indol-3-yl)glycerol 3-phosphate + L-serine = D-glyceraldehyde 3-phosphate + L-tryptophan + H2O [RHEA:10532]

Pathway: L-tryptophan biosynthesis (amino-acid biosynthesis) in Pseudofulvimonas gallinarii.
